Organism: Candidatus Parcubacteria bacterium, genome GCA_025999335.1 (Other_Bacteria); 3 of 23 orthologous groups of one pathway present.

- AroGA, 3-deoxy-D-arabino-heptulosonate 7-phosphate (DAHP) synthase (COG2876; EC 2.5.1.54): KatS3mg097_552 (BCX15660.1, 304 aa)
- PheA, Chorismate mutase (COG1605; EC 5.4.99.5): KatS3mg097_594 (BCX15702.1, 94 aa)
- PheA2, Prephenate dehydratase (COG0077; EC 4.2.1.51): KatS3mg097_581 (BCX15689.1, 157 aa), KatS3mg097_582 (BCX15690.1, 126 aa)
Not found in this genome: AroG1 (COG0722), AroG2 (COG3200), AroB (COG0337), AroD (COG0710), AroQ (COG0757), AroE (COG0169), AroK (COG0703), AroK2 (COG1685), AroA (COG0128), AroC (COG0082), AroH (COG4401), TyrA (COG0287), TrpE (COG0147), PabA (COG0512), TrpD (COG0547), TrpF (COG0135), TrpC (COG0134), TrpA (COG0159), TrpB (COG0133), TrpB2 (COG1350)

Pathway or system: Aromatic amino acid biosynthesis.
